A KEGG organism pathway
Organism: Ferrigenium kumadai (Prokaryotes > Bacteria > Betaproteobacteria > Ferrigenium)
Genes are placed on KEGG's reference pathway by orthology. The organism may not use every step.

[Reaction sequence 1]
1. Acetyl-CoA + Oxaloacetate <=> Citrate. Citrate + CoA <=> Acetyl-CoA + H2O + Oxaloacetate (R00351, EC 2.3.3.1). Catalysed by citrate synthase: gltA (FGKAn22_13560), FGKAn22_23030.
2. Citrate <=> Isocitrate. Citrate <=> cis-Aconitate + H2O (R01325, EC 4.2.1.3). Catalysed by aconitate hydratase: rpfA (FGKAn22_10070). Then: Isocitrate <=> cis-Aconitate + H2O (R01900, EC 4.2.1.3). Catalysed by aconitate hydratase: rpfA. Alternatively: Citrate <=> Isocitrate (R01324, EC 4.2.1.3). Catalysed by aconitate hydratase: rpfA.
3. Isocitrate => 2-Oxoglutarate. Isocitrate + NADP+ <=> Oxalosuccinate + NADPH + H+ (R01899, EC 1.1.1.42). Catalysed by isocitrate dehydrogenase: icd (FGKAn22_05400). Then: Oxalosuccinate <=> 2-Oxoglutarate + CO2 (R00268, EC 1.1.1.42). Catalysed by isocitrate dehydrogenase: icd. Alternatively: Isocitrate + NADP+ <=> 2-Oxoglutarate + CO2 + NADPH + H+ (R00267, EC 1.1.1.42). Catalysed by isocitrate dehydrogenase: icd.
4. 2-Oxoglutarate + Enzyme N6-(lipoyl)lysine => [Dihydrolipoyllysine-residue succinyltransferase] S-succinyldihydrolipoyllysine. 2-Oxoglutarate + Thiamin diphosphate <=> 3-Carboxy-1-hydroxypropyl-ThPP + CO2 (R00621, EC 1.2.4.2). Catalysed by 2-oxoglutarate dehydrogenase E1 component: sucA (FGKAn22_13550). Then: 3-Carboxy-1-hydroxypropyl-ThPP + Enzyme N6-(lipoyl)lysine <=> [Dihydrolipoyllysine-residue succinyltransferase] S-succinyldihydrolipoyllysine + Thiamin diphosphate (R03316, EC 1.2.4.2). Catalysed by 2-oxoglutarate dehydrogenase E1 component: sucA. Alternatively: 2-Oxoglutarate + Enzyme N6-(lipoyl)lysine <=> [Dihydrolipoyllysine-residue succinyltransferase] S-succinyldihydrolipoyllysine + CO2 (R01700, EC 1.2.4.2). Catalysed by 2-oxoglutarate dehydrogenase E1 component: sucA.
5. [Dihydrolipoyllysine-residue succinyltransferase] S-succinyldihydrolipoyllysine <=> Succinyl-CoA + Enzyme N6-(dihydrolipoyl)lysine. Succinyl-CoA + Enzyme N6-(dihydrolipoyl)lysine <=> CoA + [Dihydrolipoyllysine-residue succinyltransferase] S-succinyldihydrolipoyllysine (R02570, EC 2.3.1.61). Catalysed by 2-oxoglutarate dehydrogenase E2 component (dihydrolipoamide succinyltransferase): odhB (FGKAn22_13530).
6. Enzyme N6-(dihydrolipoyl)lysine <=> Enzyme N6-(lipoyl)lysine. Enzyme N6-(dihydrolipoyl)lysine + NAD+ <=> Enzyme N6-(lipoyl)lysine + NADH + H+ (R07618, EC 1.8.1.4). Catalysed by dihydrolipoyl dehydrogenase: lpdA (FGKAn22_20130).
Alternative to steps 4-5: 2-Oxoglutarate <=> Succinyl-CoA. 2 Reduced ferredoxin + Succinyl-CoA + CO2 + 2 H+ <=> 2 Oxidized ferredoxin + 2-Oxoglutarate + CoA (R01197, EC 1.2.7.11, 1.2.7.3). Catalysed by 2-oxoglutarate/2-oxoacid ferredoxin oxidoreductase subunit alpha: FGKAn22_13650; 2-oxoglutarate/2-oxoacid ferredoxin oxidoreductase subunit beta: FGKAn22_13660.
7. Succinyl-CoA <=> Succinate. ATP + Succinate + CoA <=> ADP + Orthophosphate + Succinyl-CoA (R00405, EC 6.2.1.5). Catalysed by succinyl-CoA synthetase alpha subunit: sucD (FGKAn22_17410); succinyl-CoA synthetase beta subunit: sucC (FGKAn22_17420).
8. Succinate <=> Fumarate. Quinone + Succinate <=> Hydroquinone + Fumarate (R02164, EC 1.3.5.1). Catalysed by succinate dehydrogenase flavoprotein subunit: sdhA (FGKAn22_13590); succinate dehydrogenase iron-sulfur subunit: sdhB (FGKAn22_13580); succinate dehydrogenase cytochrome b subunit: sdhC (FGKAn22_13610); succinate dehydrogenase membrane anchor subunit: sdhD (FGKAn22_13600).
9. Fumarate <=> (S)-Malate. (S)-Malate <=> Fumarate + H2O (R01082, EC 4.2.1.2). Catalysed by fumarate hydratase, class II: fumC (FGKAn22_10060).
10. (S)-Malate <=> Oxaloacetate. (S)-Malate + NAD+ <=> Oxaloacetate + NADH + H+ (R00342, EC 1.1.1.37). Catalysed by malate dehydrogenase: mdh (FGKAn22_13640).

[Reaction sequence 2]
1. Pyruvate + Thiamin diphosphate => 2-(alpha-Hydroxyethyl)thiamine diphosphate. Pyruvate + Thiamin diphosphate <=> 2-(alpha-Hydroxyethyl)thiamine diphosphate + CO2 (R00014, EC 1.2.4.1). Catalysed by pyruvate dehydrogenase E1 component: aceE (FGKAn22_22300).
2. 2-(alpha-Hydroxyethyl)thiamine diphosphate + Enzyme N6-(lipoyl)lysine <=> [Dihydrolipoyllysine-residue acetyltransferase] S-acetyldihydrolipoyllysine + Thiamin diphosphate (R03270, EC 1.2.4.1). Catalysed by pyruvate dehydrogenase E1 component: aceE.
3. [Dihydrolipoyllysine-residue acetyltransferase] S-acetyldihydrolipoyllysine <=> Acetyl-CoA + Enzyme N6-(dihydrolipoyl)lysine. Acetyl-CoA + Enzyme N6-(dihydrolipoyl)lysine <=> CoA + [Dihydrolipoyllysine-residue acetyltransferase] S-acetyldihydrolipoyllysine (R02569, EC 2.3.1.12). Catalysed by pyruvate dehydrogenase E2 component (dihydrolipoyllysine-residue acetyltransferase): pdhB (FGKAn22_22290).
Alternative to steps 1-3: Pyruvate => Acetyl-CoA. Pyruvate + CoA + NAD+ <=> Acetyl-CoA + CO2 + NADH + H+ (R00209, EC 1.2.1.104). Catalysed by pyruvate dehydrogenase E1 component: aceE; dihydrolipoyl dehydrogenase: lpdA; pyruvate dehydrogenase E2 component (dihydrolipoyllysine-residue acetyltransferase): pdhB. Alternatively: 2 Reduced ferredoxin + Acetyl-CoA + CO2 + 2 H+ <=> 2 Oxidized ferredoxin + Pyruvate + CoA (R01196, EC 1.2.7.1, 1.2.7.11). Catalysed by pyruvate ferredoxin oxidoreductase alpha subunit: porA (FGKAn22_11190); pyruvate ferredoxin oxidoreductase beta subunit: FGKAn22_11200; pyruvate ferredoxin oxidoreductase gamma subunit: FGKAn22_11180; 2-oxoglutarate/2-oxoacid ferredoxin oxidoreductase subunit alpha: FGKAn22_13650; 2-oxoglutarate/2-oxoacid ferredoxin oxidoreductase subunit beta: FGKAn22_13660; pyruvate-ferredoxin/flavodoxin oxidoreductase: FGKAn22_01720. Alternatively: Pyruvate + CoA + Oxidized flavodoxin <=> Acetyl-CoA + CO2 + Reduced flavodoxin (R10866, EC 1.2.8.1). Catalysed by pyruvate-ferredoxin/flavodoxin oxidoreductase: FGKAn22_01720.
4. Enzyme N6-(dihydrolipoyl)lysine <=> Enzyme N6-(lipoyl)lysine. Reaction R07618 (lpdA), as in step 6 of reaction sequence 1.

[Compounds on the reference map, across all species]
Pyruvate; Acetyl-CoA; 2-Oxoglutarate; Oxaloacetate; Succinate; Thiamin diphosphate; Phosphoenolpyruvate; Succinyl-CoA; Fumarate; (S)-Malate; Citrate; Isocitrate; cis-Aconitate; 2-(alpha-Hydroxyethyl)thiamine diphosphate; Oxalosuccinate; 3-Carboxy-1-hydroxypropyl-ThPP; Enzyme N6-(lipoyl)lysine; Enzyme N6-(dihydrolipoyl)lysine; [Dihydrolipoyllysine-residue succinyltransferase] S-succinyldihydrolipoyllysine; [Dihydrolipoyllysine-residue acetyltransferase] S-acetyldihydrolipoyllysine

This pathway is Citrate cycle (TCA cycle) - Ferrigenium kumadai.
KEGG pathway fku00020
Class: Metabolism > Carbohydrate metabolism

The citrate cycle (TCA cycle, Krebs cycle) is an important aerobic pathway for the final steps of the oxidation of carbohydrates and fatty acids. The cycle starts with acetyl-CoA, the activated form of acetate, derived from glycolysis and pyruvate oxidation for carbohydrates and from beta oxidation of fatty acids. The two-carbon acetyl group in acetyl-CoA is transferred to the four-carbon compound of oxaloacetate to form the six-carbon compound of citrate. In a series of reactions two carbons in citrate are oxidized to CO2 and the reaction pathway supplies NADH for use in the oxidative phosphorylation and other metabolic processes. The pathway also supplies important precursor metabolites including 2-oxoglutarate. At the end of the cycle the remaining four-carbon part is transformed back to oxaloacetate. According to the genome sequence data, many organisms seem to lack genes for the full cycle, but contain genes for specific segments.

[Modules complete in this genome]
Citrate cycle, first carbon oxidation, oxaloacetate => 2-oxoglutarate (M00010)
Citrate cycle, second carbon oxidation, 2-oxoglutarate => oxaloacetate (M00011)
Citrate cycle (TCA cycle, Krebs cycle) (M00009)
Pyruvate oxidation, pyruvate => acetyl-CoA (M00307)

[Related pathways]
Glycolysis / Gluconeogenesis; Ascorbate and aldarate metabolism; Fatty acid biosynthesis; Fatty acid degradation; Oxidative phosphorylation; Arginine biosynthesis; Alanine, aspartate and glutamate metabolism; Valine, leucine and isoleucine degradation; Tyrosine metabolism; D-Amino acid metabolism; Glyoxylate and dicarboxylate metabolism
